MapMan bin: Protein homeostasis > proteolysis > metallopeptidase activities > FtsH endopeptidase activities > FtsH plastidial protease complexes
Species: Lolium perenne
Database: MapMan bin assignment (PLAZA 5.0)
Identifier: 19.4.5.8.2
Parent bin: Protein homeostasis > proteolysis > metallopeptidase activities > FtsH endopeptidase activities
Child terms with annotated genes: Protein homeostasis > proteolysis > metallopeptidase activities > FtsH endopeptidase activities > FtsH plastidial protease complexes > component FtsH1/2/5/6/8 (3); Protein homeostasis > proteolysis > metallopeptidase activities > FtsH endopeptidase activities > FtsH plastidial protease complexes > component FtsH7/9 (1)

Protein homeostasis > proteolysis > metallopeptidase activities > FtsH endopeptidase activities > FtsH plastidial protease complexes > component FtsH1/2/5/6/8 (3):
V3.Lp_chr7_0.1G11392 V3.Lp_chr7_0.1G2352 V3.Lp_chr7_0.1G12432

Protein homeostasis > proteolysis > metallopeptidase activities > FtsH endopeptidase activities > FtsH plastidial protease complexes > component FtsH7/9 (1):
- V3.Lp_chr6_0G12650
